Other glycan degradation - Vibrio crassostreae
KEGG pathway vcra00511
Organism: Vibrio crassostreae (Prokaryotes > Bacteria > other Gammaproteobacteria > Vibrio)
Projected from a reference pathway through KEGG orthologs, so not all of it need apply to this organism.
Class: Metabolism > Glycan biosynthesis and metabolism

Genes:
IS519_14030: beta-galactosidase [K01190; EC 3.2.1.23]
ebgA (IS519_14060): beta-galactosidase subunit alpha [K12111; EC 3.2.1.23]
IS519_14055: beta-galactosidase subunit beta [K12112]
IS519_16920: beta-N-acetylhexosaminidase [K12373; EC 3.2.1.52]
IS519_06445: beta-N-acetylhexosaminidase [K12373; EC 3.2.1.52]
IS519_13575: beta-N-acetylhexosaminidase [K12373; EC 3.2.1.52]
IS519_25025: glucosylceramidase [K17108; EC 3.2.1.45]
